Tetrahydrofolate interconversion in Geotalea uraniireducens Rf4

Class: One-carbon metabolism. Proteins placed by automatic annotation (unreviewed entries).

Member: methylenetetrahydrofolate reductase (NADH) (EC 1.5.1.54); methylenetetrahydrofolate reductase [NAD(P)H] (EC 1.5.1.20). Genes: Gura_1171 (A5GAM7)
  (6S)-5-methyl-5,6,7,8-tetrahydrofolate + NAD(+) = (6R)-5,10-methylene-5,6,7,8-tetrahydrofolate + NADH + H(+) [RHEA:19821]
Other members. Genes: Gura_0708 (A5GBX1)
